Organism: Variimorphobacter saccharofermentans. Proteins placed by automatic annotation (unreviewed entries).

Member: beta-ketoacyl-[acyl-carrier-protein] synthase III (EC 2.3.1.180); branched-chain beta-ketoacyl-[acyl-carrier-protein] synthase (EC 2.3.1.300). Genes: fabH (H0486_05145, A0A839JXV4)
  malonyl-[ACP] + acetyl-CoA + H(+) = 3-oxobutanoyl-[ACP] + CO2 + CoA [RHEA:12080]
  2-methylpropanoyl-CoA + malonyl-[ACP] + H(+) = 4-methyl-3-oxopentanoyl-[ACP] + CO2 + CoA [RHEA:42268]
  3-methylbutanoyl-CoA + malonyl-[ACP] + H(+) = 5-methyl-3-oxohexanoyl-[ACP] + CO2 + CoA [RHEA:42272]
  (2S)-2-methylbutanoyl-CoA + malonyl-[ACP] + H(+) = (4S)-4-methyl-3-oxohexanoyl-[ACP] + CO2 + CoA [RHEA:42276]
Member: 3-oxoacyl-[acyl-carrier-protein] reductase (EC 1.1.1.100). Genes: fabG (H0486_05160, A0A839JX57)
  a (3R)-hydroxyacyl-[ACP] + NADP(+) = a 3-oxoacyl-[ACP] + NADPH + H(+) [RHEA:17397]
Member: trans-2-enoyl-CoA reductase (NAD(+)) (EC 1.3.1.44). Genes: fabV (H0486_03890, A0A839JX87)
  a 2,3-saturated acyl-CoA + NAD(+) = a (2E)-enoyl-CoA + NADH + H(+) [RHEA:18177]
Member: beta-ketoacyl-[acyl-carrier-protein] synthase I (EC 2.3.1.41); beta-ketoacyl-[acyl-carrier-protein] synthase II (EC 2.3.1.179). Genes: fabF (H0486_05165, A0A839JY59)
  a fatty acyl-[ACP] + malonyl-[ACP] + H(+) = a 3-oxoacyl-[ACP] + holo-[ACP] + CO2 [RHEA:22836]
  (9Z)-hexadecenoyl-[ACP] + malonyl-[ACP] + H(+) = 3-oxo-(11Z)-octadecenoyl-[ACP] + holo-[ACP] + CO2 [RHEA:55040]
Other members. Genes: accB (H0486_05170, A0A839JX59), acpP (H0486_09060, A0A839K069), acpP (H0486_05150, A0A839K0K4)

Pathway: fatty acid biosynthesis (lipid metabolism) in Variimorphobacter saccharofermentans.
